Pathway: ATP-dependent chromatin remodeling - Acipenser ruthenus (sterlet)
KEGG pathway arut03082
Organism: Acipenser ruthenus (sterlet) (Eukaryotes > Animals > Fishes > other Actinopterygii)
Genes are placed on KEGG's reference pathway by orthology. The organism may not use every step.
Class: Genetic Information Processing > Chromosome

Genes:
- 117396859: DNA polymerase epsilon subunit 3 [K02326; EC 2.7.7.7]
- 117422656: DNA polymerase epsilon subunit 3 [K02326; EC 2.7.7.7]
- 117411776: ruvB-like 1 [K04499; EC 5.6.2.4]
- 117964080: ruvB-like 1 [K04499; EC 5.6.2.4]
- 117414130: ubiquitin carboxyl-terminal hydrolase isozyme L5-like [K05610; EC 3.4.19.12]
- 117417338: LOW QUALITY PROTEIN: ubiquitin carboxyl-terminal hydrolase isozyme L5 [K05610; EC 3.4.19.12]
- 117418240: actin, cytoplasmic 2 [K05692]
- 117423427: actin, cytoplasmic type 5 [K05692]
- 117424565: actin, cytoplasmic type 5 [K05692]
- actb1 (117431529): actin, cytoplasmic 1 [K05692]
- 117403307: histone deacetylase 2-like [K06067; EC 3.5.1.98]
- 117411603: histone deacetylase 2 [K06067; EC 3.5.1.98]
- 117412982: probable histone deacetylase 1-B [K06067; EC 3.5.1.98]
- 117413759: probable histone deacetylase 1-B [K06067; EC 3.5.1.98]
- 117418401: transformation/transcription domain-associated protein-like isoform X1 [K08874]
- trrap (117431559): transformation/transcription domain-associated protein isoform X1 [K08874]
- 117422474: transcriptional repressor protein YY1-like [K09201]
- 117423325: transcriptional repressor protein YY1-like [K09201]
- 117405688: histone-binding protein RBBP7 isoform X1 [K10752]
- 117406642: histone-binding protein RBBP7-like isoform X1 [K10752]
- 117412930: histone-binding protein RBBP4 isoform X1 [K10752]
- 117413749: histone-binding protein RBBP4 isoform X1 [K10752]
- 117395289: histone H2A, sperm-like [K11251]
- 117395368: histone H2A [K11251]
- 117397224: histone H2A [K11251]
- 117397238: histone H2AX [K11251]
- 117397322: histone H2AX [K11251]
- 117397416: histone H2A [K11251]
- 117397784: histone H2A.V [K11251]
- 117398208: histone H2A-like [K11251]
- 117398209: histone H2A-like [K11251]
- 117398211: histone H2A-like [K11251]
- 117398212: histone H2A-like [K11251]
- 117398904: histone H2A-like [K11251]
- 117398932: histone H2A-like [K11251]
- 117398934: histone H2A-like [K11251]
- 117398935: histone H2A-like [K11251]
- 117398936: histone H2A-like [K11251]
- 117398939: histone H2A-like [K11251]
- 117398940: histone H2A-like [K11251]
- 117398941: histone H2A-like [K11251]
- 117398942: histone H2A-like [K11251]
- 117398943: histone H2A-like [K11251]
- 117398944: histone H2A-like [K11251]
- 117398946: histone H2A-like [K11251]
- 117401705: histone H2A-like [K11251]
- 117401706: histone H2A-like [K11251]
- 117401708: histone H2A-like [K11251]
- 117401709: histone H2A-like [K11251]
- 117403563: late histone H2A.2.2-like [K11251]
- 117403899: late histone H2A.2.2-like [K11251]
- 117404218: histone H2A-like [K11251]
- 117404264: histone H2A-like [K11251]
- 117404334: histone H2A-like [K11251]
- 117404360: histone H2A-like [K11251]
- 117404375: histone H2A-like [K11251]
- 117409608: histone H2A.Z [K11251]
- 117411972: histone H2A type 2-B-like [K11251]
- 117412865: core histone macro-H2A.1 [K11251]
- 117418163: core histone macro-H2A.2 [K11251]
- 117421457: histone H2A.Z [K11251]
- 117425273: histone H2A-like [K11251]
- 117425275: histone H2A-like [K11251]
- 117425276: histone H2A-like [K11251]
- 117425277: histone H2A-like [K11251]
- 117425278: histone H2A-like [K11251]
- 117425289: histone H2A-like [K11251]
- 117431166: core histone macro-H2A.1 [K11251]
- 117964041: histone H2A type 2-B-like [K11251]
- 117967184: histone H2A-like [K11251]
- 117967564: histone H2A-like [K11251]
- 117967565: histone H2A-like [K11251]
- 117967571: histone H2A-like [K11251]
- 117967706: histone H2A-like [K11251]
- 117969659: histone H2A-like [K11251]
- 117969778: histone H2A-like [K11251]
- 117969810: histone H2A.V [K11251]
- 117971335: histone H2A-like [K11251]
- 117971336: histone H2A-like [K11251]
- 117971337: histone H2A-like [K11251]
- 117971340: histone H2A-like [K11251]
- 117971341: histone H2A-like [K11251]
- 117971342: histone H2A-like [K11251]
- 117398656: histone acetyltransferase KAT5-like isoform X1 [K11304; EC 2.3.1.48]
- 117967859: histone acetyltransferase KAT5-like isoform X1 [K11304; EC 2.3.1.48]
- 117414829: inhibitor of growth protein 3-like [K11319]
- 117419533: LOW QUALITY PROTEIN: inhibitor of growth protein 3 [K11319]
- 117973511: LOW QUALITY PROTEIN: inhibitor of growth protein 3-like [K11319]
- 117426488: E1A-binding protein p400-like isoform X1 [K11320; EC 5.6.2.-]
- 117427962: E1A-binding protein p400-like isoform X1 [K11320; EC 5.6.2.-]
- 117413436: bromodomain-containing protein 8-like isoform X1 [K11321]
- 117431098: bromodomain-containing protein 8-like isoform X1 [K11321]
- 117964566: bromodomain-containing protein 8-like [K11321]
- 117394391: enhancer of polycomb homolog 1-like isoform X1 [K11322]
- 117400241: LOW QUALITY PROTEIN: enhancer of polycomb homolog 1-like [K11322]
- 117413657: enhancer of polycomb homolog 2-like isoform X1 [K11322]
- 117427178: enhancer of polycomb homolog 2-like isoform X1 [K11322]
- 117401643: DNA methyltransferase 1-associated protein 1-like [K11324]
- dmap1 (117417487): DNA methyltransferase 1-associated protein 1 [K11324]
- 117429882: mortality factor 4-like protein 1 isoform X1 [K11339]
- 117962622: mortality factor 4-like protein 1 isoform X1 [K11339]
- 117417073: actin-like protein 6A isoform X1 [K11340]
- 117423710: actin-like protein 6A isoform X1 [K11340]
- yeats4 (117415295): YEATS domain-containing protein 4 [K11341]
- 117410893: LOW QUALITY PROTEIN: MRG/MORF4L-binding protein-like [K11343]
- 117428395: LOW QUALITY PROTEIN: MRG/MORF4L-binding protein-like [K11343]
- 117413025: chromatin modification-related protein MEAF6-like isoform X1 [K11344]
- 117413812: chromatin modification-related protein MEAF6 isoform X1 [K11344]
- 117409083: methyl-CpG-binding domain protein 2-like [K11590]
- 117420814: methyl-CpG-binding domain protein 2-like [K11590]
- 117401253: methyl-CpG-binding domain protein 3 isoform X1 [K11591]
- 117962294: methyl-CpG-binding domain protein 3 isoform X1 [K11591]
- 117404551: chromodomain-helicase-DNA-binding protein 3 [K11642; EC 5.6.2.-]
- 117968247: chromodomain-helicase-DNA-binding protein 3-like [K11642; EC 5.6.2.-]
- chd4b (117425172): chromodomain-helicase-DNA-binding protein 4 isoform X1 [K11643; EC 5.6.2.-]
- 117402055: LOW QUALITY PROTEIN: transcription activator BRG1 [K11647; EC 5.6.2.-]
- 117403483: probable global transcription activator SNF2L2 isoform X1 [K11647; EC 5.6.2.-]
- 117404142: probable global transcription activator SNF2L2 isoform X1 [K11647; EC 5.6.2.-]
- 117966877: LOW QUALITY PROTEIN: transcription activator BRG1-like [K11647; EC 5.6.2.-]
- 117426944: SWI\/SNF-related matrix-associated actin-dependent regulator of chromatin subfamily B member 1 [K11648]
- 117427805: SWI\/SNF-related matrix-associated actin-dependent regulator of chromatin subfamily B member 1 [K11648]
- 117394748: SWI/SNF complex subunit SMARCC1-like [K11649]
- 117400460: SWI/SNF complex subunit SMARCC1-like isoform X1 [K11649]
- 117400947: LOW QUALITY PROTEIN: SWI/SNF complex subunit SMARCC2 [K11649]
- 117394780: SWI/SNF-related matrix-associated actin-dependent regulator of chromatin subfamily D member 3 isoform X1 [K11650]
- 117399940: SWI/SNF-related matrix-associated actin-dependent regulator of chromatin subfamily D member 3-like isoform X1 [K11650]
- 117401046: SWI/SNF-related matrix-associated actin-dependent regulator of chromatin subfamily D member 1 [K11650]
- smarcd2 (117433393): SWI/SNF-related matrix-associated actin-dependent regulator of chromatin subfamily D member 2 isoform X1 [K11650]
- 117434648: SWI/SNF-related matrix-associated actin-dependent regulator of chromatin subfamily D member 2-like [K11650]
- 117967102: SWI/SNF-related matrix-associated actin-dependent regulator of chromatin subfamily D member 1 [K11650]
- smarce1 (117434540): SWI/SNF-related matrix-associated actin-dependent regulator of chromatin subfamily E member 1 [K11651]
- 117404484: LOW QUALITY PROTEIN: actin-like protein 6B [K11652]
- arid1b (117402308): AT-rich interactive domain-containing protein 1B isoform X1 [K11653]
- 117410998: AT-rich interactive domain-containing protein 1B-like isoform X1 [K11653]
- 117413246: AT-rich interactive domain-containing protein 1A-like isoform X1 [K11653]
- 117413993: AT-rich interactive domain-containing protein 1A-like [K11653]
- 117409261: SWI/SNF-related matrix-associated actin-dependent regulator of chromatin subfamily A member 5 [K11654; EC 5.6.2.-]
- 117420749: SWI/SNF-related matrix-associated actin-dependent regulator of chromatin subfamily A member 5-like [K11654; EC 5.6.2.-]
- baz1a (117422634): bromodomain adjacent to zinc finger domain protein 1A-like [K11655]
- 117424331: bromodomain adjacent to zinc finger domain protein 1A-like isoform X1 [K11655]
- chrac1 (117399478): chromatin accessibility complex protein 1 [K11656]
- 117405974: remodeling and spacing factor 1 isoform X1 [K11657]
- rsf1a (117973039): remodeling and spacing factor 1 isoform X1 [K11657]
- 117429644: tyrosine-protein kinase BAZ1B-like isoform X1 [K11658]
- 117430716: tyrosine-protein kinase BAZ1B-like [K11658]
- 117968804: tyrosine-protein kinase BAZ1B-like isoform X1 [K11658]
- 117398666: metastasis-associated protein MTA2 isoform X1 [K11660]
- 117403011: metastasis-associated protein MTA3-like isoform X1 [K11660]
- 117410602: metastasis-associated protein MTA3-like [K11660]
- 117414804: metastasis-associated protein MTA1-like [K11660]
- 117423461: metastasis-associated protein MTA1-like isoform X1 [K11660]
- 117435470: metastasis-associated protein MTA1-like isoform X1 [K11660]
- 117967867: metastasis-associated protein MTA2-like isoform X1 [K11660]
- 117973962: metastasis-associated protein MTA1-like isoform X1 [K11660]
- 117416105: actin-related protein 6 [K11662]
- 117395581: vacuolar protein sorting-associated protein 72 homolog [K11664]
- 117965050: vacuolar protein sorting-associated protein 72 homolog [K11664]
- 117422412: chromatin-remodeling ATPase INO80-like isoform X1 [K11665; EC 5.6.2.-]
- 117422997: chromatin-remodeling ATPase INO80-like isoform X1 [K11665; EC 5.6.2.-]
- 117408893: LOW QUALITY PROTEIN: INO80 complex subunit B-like [K11666]
- ino80b (117421038): INO80 complex subunit B [K11666]
- ino80c (117435690): INO80 complex subunit C [K11667]
- 117411569: INO80 complex subunit D-like [K11668]
- 117426653: INO80 complex subunit D-like [K11668]
- 117433574: INO80 complex subunit E-like [K11669]
- ino80e (117434137): INO80 complex subunit E [K11669]
- 117965005: INO80 complex subunit E-like isoform X1 [K11669]
- 117410038: TCF3 fusion partner homolog isoform X1 [K11670]
- 117410041: TCF3 fusion partner homolog [K11670]
- 117962879: TCF3 fusion partner homolog isoform X1 [K11670]
- 117966767: TCF3 fusion partner homolog isoform X1 [K11670]
- 117397423: nuclear factor related to kappa-B-binding protein [K11671]
- 117966673: nuclear factor related to kappa-B-binding protein-like [K11671]
- 117429293: actin-related protein 5-like [K11672]
- 117963954: actin-related protein 5-like [K11672]
- 117412626: LOW QUALITY PROTEIN: actin-related protein 8-like [K11673]
- 117413621: actin-related protein 8-like isoform X1 [K11673]
- 117400909: microspherule protein 1 [K11674]
- 117967043: microspherule protein 1-like [K11674]
- brd7 (117424465): bromodomain-containing protein 7 [K11723]
- 117412554: probable global transcription activator SNF2L1 isoform X1 [K11727; EC 5.6.2.-]
- 117430776: probable global transcription activator SNF2L1 isoform X1 [K11727; EC 5.6.2.-]
- 117423482: LOW QUALITY PROTEIN: nucleosome-remodeling factor subunit BPTF-like [K11728]
- 117424631: LOW QUALITY PROTEIN: nucleosome-remodeling factor subunit BPTF-like [K11728]
- 117412338: LOW QUALITY PROTEIN: protein polybromo-1-like [K11757]
- 117413694: LOW QUALITY PROTEIN: protein polybromo-1-like [K11757]
- 117415845: AT-rich interactive domain-containing protein 2-like isoform X1 [K11765]
- 117419913: AT-rich interactive domain-containing protein 2-like [K11765]
- 117398527: zinc finger protein ubi-d4 isoform X2 [K13196]
- 117967738: zinc finger protein ubi-d4 isoform X1 [K13196]
- 117400990: bromodomain adjacent to zinc finger domain protein 2A isoform X1 [K15224]
- 117967059: bromodomain adjacent to zinc finger domain protein 2A-like isoform X1 [K15224]
- ss18 (117394962): protein SSXT-like isoform X1 [K15623]
- 117400432: protein SSXT-like isoform X1 [K15623]
- 117424393: calcium-responsive transactivator-like isoform X1 [K15623]
- 117433662: calcium-responsive transactivator-like isoform X1 [K15623]
- 117394995: bromodomain-containing protein 9-like isoform X1 [K22184]
- 117400176: bromodomain-containing protein 9-like isoform X1 [K22184]
- 117970945: bromodomain-containing protein 9-like isoform X1 [K22184]
- phf10 (117402803): PHD finger protein 10 isoform X1 [K22197]
- 117395420: zinc finger protein neuro-d4-like [K22198]
- 117415168: zinc finger protein neuro-d4-like isoform X1 [K22198]
- 117419483: zinc finger protein DPF3-like isoform X1 [K22198]
- 117421820: zinc finger protein DPF3 isoform X1 [K22198]
- 117395616: transcriptional repressor p66-beta [K23194]
- 117428945: transcriptional repressor p66-alpha isoform X1 [K23194]
- 117962921: transcriptional repressor p66-beta-like [K23194]
- 117966345: transcriptional repressor p66-alpha-like isoform X1 [K23194]
- 117411894: LOW QUALITY PROTEIN: PHD finger protein 6-like [K23310]
- 117963292: LOW QUALITY PROTEIN: PHD finger protein 6-like [K23310]
- 117399022: B-cell CLL/lymphoma 7 protein family member C-like [K25605]
- 117426215: B-cell CLL/lymphoma 7 protein family member A-like isoform X1 [K25605]
- 117427625: B-cell CLL/lymphoma 7 protein family member A-like isoform X1 [K25605]
- 117430408: B-cell CLL/lymphoma 7 protein family member B-like [K25605]
- 117964341: B-cell CLL/lymphoma 7 protein family member B-like [K25605]
- bicra (117415528): LOW QUALITY PROTEIN: BRD4-interacting chromatin-remodeling complex-associated protein [K25612]
- 117403009: BRD4-interacting chromatin-remodeling complex-associated protein-like isoform X1 [K25613]
- 117411325: BRD4-interacting chromatin-remodeling complex-associated protein-like isoform X1 [K25613]
- 117971253: BRD4-interacting chromatin-remodeling complex-associated protein-like isoform X1 [K25613]
- 117971665: BRD4-interacting chromatin-remodeling complex-associated protein-like [K25613]
- 117414553: cat eye syndrome critical region protein 2-like [K25830]
- 117419544: LOW QUALITY PROTEIN: cat eye syndrome critical region protein 2-like [K25830]
- 117407675: bromodomain adjacent to zinc finger domain protein 2B-like isoform X1 [K26167]
- 117426660: bromodomain adjacent to zinc finger domain protein 2B-like isoform X1 [K26167]
- 117426438: cyclin-dependent kinase 2-associated protein 1-like [K26454]
- 117428107: cyclin-dependent kinase 2-associated protein 1-like [K26454]
